Coenzyme metabolism > tetrapyrrol biosynthesis > heme biosynthesis and modification > ferrochelatase
Pisum sativum, MapMan bin assignment (PLAZA 5.0)

Identifier: 7.12.5.1
Parent bin: Coenzyme metabolism > tetrapyrrol biosynthesis > heme biosynthesis and modification

Genes assigned to this bin (3):
- Psat5g036720
- Psat5g057560
- Psat7g042040
